Pathway: Atrazine degradation - Tolumonas auensis
KEGG pathway tau00791
Organism: Tolumonas auensis (Prokaryotes > Bacteria > other Gammaproteobacteria > Tolumonas)
Genes are placed on KEGG's reference pathway by orthology. The organism may not use every step.
Class: Metabolism > Xenobiotics biodegradation and metabolism

## Reactions
Urea => CO2. Urea + H2O <=> CO2 + 2 Ammonia (R00131, EC 3.5.1.5). Catalysed by urease subunit alpha: Tola_1619; urease subunit beta: Tola_1620; urease subunit gamma: Tola_1621.
Urea => Urea-1-carboxylate. ATP + Urea + HCO3- <=> ADP + Orthophosphate + Urea-1-carboxylate (R00774, EC 6.3.4.6). Catalysed by urea/guanidine carboxylase: Tola_2899.
Urea-1-carboxylate => CO2. Urea-1-carboxylate + H2O <=> 2 CO2 + 2 Ammonia (R00005, EC 3.5.1.54). Catalysed by allophanate hydrolase: Tola_2898.
Urea => HCO3-. Urea + 2 H2O <=> HCO3- + 2 Ammonia (R13420, EC 3.5.1.5). Catalysed by urease subunit alpha: Tola_1619; urease subunit beta: Tola_1620; urease subunit gamma: Tola_1621.
ATP + Guanidine + HCO3- <=> ADP + Orthophosphate + Carboxyguanidine (R13626, EC 6.3.4.26). Catalysed by urea/guanidine carboxylase: Tola_2899.
Carboxyguanidine + H2O <=> Urea-1-carboxylate + Ammonia (R13628, EC 3.5.1.140). Catalysed by carboxyguanidine deiminase: Tola_2901; carboxyguanidine deiminase: Tola_2900.
